Organism: Lotus japonicus
Source: MapMan bin assignment (MapMan store resource 543)

Genes assigned to this bin (2):
- lotjagi4g1v0447900
- lotjagi5g1v0256800

MapMan bin: External stimuli response > symbiont > common symbiotic signalling pathway (CSSP) > ubiquitin E3 ligase (CERBERUS/LIN)
Identifier: 26.10.1.9
Parent bin: External stimuli response > symbiont > common symbiotic signalling pathway (CSSP)
